Transport in Methanocella conradii HZ254
Subsystem of KBase model GCF_000251105.1, a genome-scale metabolic model of Methanocella conradii HZ254. It holds 42 reactions and 27 genes.
The model file names no subsystems; reactions are grouped by the subsystem or pathway that their identifiers have in BiGG, VMH, KEGG or MetaCyc, so a group may be only a fragment of its pathway.

reaction | equation | compartment | EC | gene rule | PMID
rxn10344_c0: Lead (Pb+2) ABC transporter | H2O [cytosol] + ATP [cytosol] + Pb [cytosol] -> ADP [cytosol] + Phosphate [cytosol] + H+ [cytosol] + Pb [extracellular space] | several | - | MTC_RS10875 and MTC_RS12055 and MTC_RS01095 and MTC_RS11045 and MTC_RS08065 | -
rxn05542_c0: oligopeptide-transporting ATPase | H2O [cytosol] + ATP [cytosol] + L-alanylglycine [extracellular space] -> ADP [cytosol] + Phosphate [cytosol] + H+ [cytosol] + L-alanylglycine [cytosol] | several | 3.6.3.23, 3.A.1.5.- | MTC_RS09215 or MTC_RS09210 or MTC_RS09135 or (MTC_RS09025 and MTC_RS09020 and MTC_RS09195) | -
rxn05545_c0: Dipeptide transport via ABC system (ala-thr) | H2O [cytosol] + ATP [cytosol] + ala-L-Thr-L [extracellular space] -> ADP [cytosol] + Phosphate [cytosol] + H+ [cytosol] + ala-L-Thr-L [cytosol] | several | 3.A.1.5.- | MTC_RS09215 or MTC_RS09210 or MTC_RS09135 or (MTC_RS09025 and MTC_RS09020 and MTC_RS09195) | -
rxn11268_c0: phosphate ABC transporter permease protein | PPi [cytosol] + H+ [cytosol] -> PPi [extracellular space] + H+ [extracellular space] | several | - | MTC_RS02550 | -
rxn05541_c0: Dipeptide transport via ABC system (ala-glu) | H2O [cytosol] + ATP [cytosol] + ala-L-glu-L [extracellular space] -> ADP [cytosol] + Phosphate [cytosol] + H+ [cytosol] + ala-L-glu-L [cytosol] | several | 3.A.1.5.- | MTC_RS09215 or MTC_RS09210 or MTC_RS09135 or (MTC_RS09025 and MTC_RS09020 and MTC_RS09195) | -
rxn05539_c0: oligopeptide-transporting ATPase | H2O [cytosol] + ATP [cytosol] + Cys-Gly [extracellular space] -> ADP [cytosol] + Phosphate [cytosol] + H+ [cytosol] + Cys-Gly [cytosol] | several | 3.6.3.23, 3.A.1.5.- | MTC_RS09215 or MTC_RS09210 or MTC_RS09135 or (MTC_RS09025 and MTC_RS09020 and MTC_RS09195) | -
rxn05466_c0: Ammonia transport via diffusion | NH3 [extracellular space] <-> NH3 [cytosol] | several | - | MTC_RS11945 and MTC_RS11955 | -
rxn05535_c0: oligopeptide-transporting ATPase | H2O [cytosol] + ATP [cytosol] + Gly-Met [extracellular space] -> ADP [cytosol] + Phosphate [cytosol] + H+ [cytosol] + Gly-Met [cytosol] | several | 3.6.3.23, 3.A.1.5.- | MTC_RS09215 or MTC_RS09210 or MTC_RS09135 or (MTC_RS09025 and MTC_RS09020 and MTC_RS09195) | -
rxn05533_c0: oligopeptide-transporting ATPase | H2O [cytosol] + ATP [cytosol] + ala-L-asp-L [extracellular space] -> ADP [cytosol] + Phosphate [cytosol] + H+ [cytosol] + ala-L-asp-L [cytosol] | several | 3.6.3.23, 3.A.1.5.- | MTC_RS09215 or MTC_RS09210 or MTC_RS09135 or (MTC_RS09025 and MTC_RS09020 and MTC_RS09195) | -
rxn12850_c0: Gly-Phe ABC transporters | H2O [cytosol] + ATP [cytosol] + Gly-Phe [extracellular space] -> ADP [cytosol] + Phosphate [cytosol] + H+ [cytosol] + Gly-Phe [cytosol] | several | 3.A.1.5.- | MTC_RS09215 or MTC_RS09210 or MTC_RS09135 or (MTC_RS09025 and MTC_RS09020 and MTC_RS09195) | -
rxn12848_c0: Gly-Cys ABC transporters | H2O [cytosol] + ATP [cytosol] + Gly-Cys [extracellular space] -> ADP [cytosol] + Phosphate [cytosol] + H+ [cytosol] + Gly-Cys [cytosol] | several | 3.A.1.5.- | MTC_RS09215 or MTC_RS09210 or MTC_RS09135 or (MTC_RS09025 and MTC_RS09020 and MTC_RS09195) | -
rxn05547_c0: oligopeptide-transporting ATPase | H2O [cytosol] + ATP [cytosol] + Gly-Gln [extracellular space] -> ADP [cytosol] + Phosphate [cytosol] + H+ [cytosol] + Gly-Gln [cytosol] | several | 3.6.3.23, 3.A.1.5.- | MTC_RS09215 or MTC_RS09210 or MTC_RS09135 or (MTC_RS09025 and MTC_RS09020 and MTC_RS09195) | -
rxn05557_c0: iron (III) dicitrate transport via ABC system | H2O [cytosol] + ATP [cytosol] + 2 Citrate [extracellular space] + fe3 [extracellular space] -> ADP [cytosol] + Phosphate [cytosol] + H+ [cytosol] + 2 Citrate [cytosol] + fe3 [cytosol] | several | - | MTC_RS08490 and MTC_RS11445 | -
rxn05515_c0: ATP phosphohydrolase (vitamin B12-importing) | H2O [cytosol] + ATP [cytosol] + Vitamin B12r [extracellular space] -> ADP [cytosol] + Phosphate [cytosol] + H+ [cytosol] + Vitamin B12r [cytosol] | several | 3.6.3.33 | MTC_RS01580 and MTC_RS08415 and MTC_RS11450 and MTC_RS08540 and MTC_RS08535 | -
rxn10571_c0: Mg2+-importing ATPase | H2O [cytosol] + ATP [cytosol] + Mg [extracellular space] -> ADP [cytosol] + Phosphate [cytosol] + H+ [cytosol] + Mg [cytosol] | several | 3.6.3.2, 7.2.2.m | - | -
rxn05506_c0: Arsenate transporter | Arsenate [cytosol] -> Arsenate [extracellular space] | several | - | MTC_RS12075 | -
rxn05312_c0: Inorganic phosphate transporter | Phosphate [cytosol] + H+ [cytosol] -> Phosphate [extracellular space] + H+ [extracellular space] | several | 2.A.20.-.- | MTC_RS02550 | -
rxn05663_c0: L-tryptophan transport in via proton symport | L-Tryptophan [extracellular space] + H+ [extracellular space] <-> L-Tryptophan [cytosol] + H+ [cytosol] | several | 2.A.3.1.- | MTC_RS08095 | -
rxn12851_c0: Gly-Try ABC transporters | H2O [cytosol] + ATP [cytosol] + Gly-Tyr [extracellular space] -> ADP [cytosol] + Phosphate [cytosol] + H+ [cytosol] + Gly-Tyr [cytosol] | several | 3.A.1.5.- | MTC_RS09215 or MTC_RS09210 or MTC_RS09135 or (MTC_RS09025 and MTC_RS09020 and MTC_RS09195) | -
rxn10473_c0: chlorideion transport out via diffusion | Cl- [cytosol] <-> Cl- [extracellular space] | several | - | MTC_RS12625 | -
rxn05544_c0: oligopeptide-transporting ATPase | H2O [cytosol] + ATP [cytosol] + Ala-Leu [extracellular space] -> ADP [cytosol] + Phosphate [cytosol] + H+ [cytosol] + Ala-Leu [cytosol] | several | 3.6.3.23, 3.A.1.5.- | MTC_RS09215 or MTC_RS09210 or MTC_RS09135 or (MTC_RS09025 and MTC_RS09020 and MTC_RS09195) | -
rxn05537_c0: oligopeptide-transporting ATPase | H2O [cytosol] + ATP [cytosol] + gly-asp-L [extracellular space] -> ADP [cytosol] + Phosphate [cytosol] + H+ [cytosol] + gly-asp-L [cytosol] | several | 3.6.3.23 | MTC_RS09215 or MTC_RS09210 or MTC_RS09135 or (MTC_RS09025 and MTC_RS09020 and MTC_RS09195) | -
rxn05189_c0: Fe(III)dicitrate-ABC transport | H2O [cytosol] + ATP [cytosol] + Fe(III)dicitrate [extracellular space] -> ADP [cytosol] + Phosphate [cytosol] + H+ [cytosol] + Fe(III)dicitrate [cytosol] | several | 3.6.3.34, 7.2.2.r | MTC_RS08490 and MTC_RS11445 | -
rxn05201_c0: Hypoxanthine ion-coupled transport | H+ [extracellular space] + HYXN [extracellular space] <-> H+ [cytosol] + HYXN [cytosol] | several | - | MTC_RS08310 | -
rxn05538_c0: Dipeptide transport via ABC system (gly-pro-L) | H2O [cytosol] + ATP [cytosol] + gly-pro-L [extracellular space] -> ADP [cytosol] + Phosphate [cytosol] + H+ [cytosol] + gly-pro-L [cytosol] | several | 3.A.1.5.- | MTC_RS09215 or MTC_RS09210 or MTC_RS09135 or (MTC_RS09025 and MTC_RS09020 and MTC_RS09195) | -
rxn12849_c0: Gly-Leu ABC transporters | H2O [cytosol] + ATP [cytosol] + Gly-Leu [extracellular space] -> ADP [cytosol] + Phosphate [cytosol] + H+ [cytosol] + Gly-Leu [cytosol] | several | 3.A.1.5.- | MTC_RS09215 or MTC_RS09210 or MTC_RS09135 or (MTC_RS09025 and MTC_RS09020 and MTC_RS09195) | -
rxn05223_c0: Biotin ABC transporter | H2O [cytosol] + ATP [cytosol] + BIOT [extracellular space] -> ADP [cytosol] + Phosphate [cytosol] + H+ [cytosol] + BIOT [cytosol] | several | - | MTC_RS12035 | -
rxn05468_c0: O2 transport via diffusion | O2 [extracellular space] <-> O2 [cytosol] | several | - | - | -
rxn05187_c0: Vitamin ABC transport | H2O [cytosol] + ATP [cytosol] + Vitamin B12 [extracellular space] -> ADP [cytosol] + Phosphate [cytosol] + H+ [cytosol] + Vitamin B12 [cytosol] | several | - | MTC_RS01580 and MTC_RS08415 and MTC_RS11450 and MTC_RS08540 and MTC_RS08535 | -
rxn05534_c0: Dipeptide transport via ABC system (gly-glu) | H2O [cytosol] + ATP [cytosol] + gly-glu-L [extracellular space] -> ADP [cytosol] + Phosphate [cytosol] + H+ [cytosol] + gly-glu-L [cytosol] | several | - | MTC_RS09215 or MTC_RS09210 or MTC_RS09135 or (MTC_RS09025 and MTC_RS09020 and MTC_RS09195) | -
rxn05540_c0: oligopeptide-transporting ATPase | H2O [cytosol] + ATP [cytosol] + Ala-Gln [extracellular space] -> ADP [cytosol] + Phosphate [cytosol] + H+ [cytosol] + Ala-Gln [cytosol] | several | 3.6.3.23, 3.A.1.5.- | MTC_RS09215 or MTC_RS09210 or MTC_RS09135 or (MTC_RS09025 and MTC_RS09020 and MTC_RS09195) | -
rxn05536_c0: Dipeptide transport via ABC system (met-ala) | H2O [cytosol] + ATP [cytosol] + met-L-ala-L [extracellular space] -> ADP [cytosol] + Phosphate [cytosol] + H+ [cytosol] + met-L-ala-L [cytosol] | several | 3.A.1.5.- | MTC_RS09215 or MTC_RS09210 or MTC_RS09135 or (MTC_RS09025 and MTC_RS09020 and MTC_RS09195) | -
rxn05546_c0: Dipeptide transport via ABC system (gly-asn) | H2O [cytosol] + ATP [cytosol] + gly-asn-L [extracellular space] -> ADP [cytosol] + Phosphate [cytosol] + H+ [cytosol] + gly-asn-L [cytosol] | several | 3.A.1.5.- | MTC_RS09215 or MTC_RS09210 or MTC_RS09135 or (MTC_RS09025 and MTC_RS09020 and MTC_RS09195) | -
rxn05543_c0: oligopeptide-transporting ATPase | H2O [cytosol] + ATP [cytosol] + Ala-His [extracellular space] -> ADP [cytosol] + Phosphate [cytosol] + H+ [cytosol] + Ala-His [cytosol] | several | 3.6.3.23, 3.A.1.5.- | MTC_RS09215 or MTC_RS09210 or MTC_RS09135 or (MTC_RS09025 and MTC_RS09020 and MTC_RS09195) | -
rxn05467_c0: CO2 transporter via diffusion | CO2 [extracellular space] <-> CO2 [cytosol] | several | - | - | -
rxn10577_c0: Nitrogen exchange, diffusion | N2 [cytosol] -> N2 [extracellular space] | several | - | - | -
rxn05651_c0: sulfate transport in via proton symport | Sulfate [extracellular space] + H+ [extracellular space] -> Sulfate [cytosol] + H+ [cytosol] | several | 2.A.53.-.- | - | -
rxn10474_c0: cobalt transport in/out via permease (no H+) | Co2+ [extracellular space] -> Co2+ [cytosol] | several | - | - | -
rxn10481_c0: Copper transport via ABC system | H2O [cytosol] + ATP [cytosol] + Cu2+ [extracellular space] -> ADP [cytosol] + Phosphate [cytosol] + Cu2+ [cytosol] + H+ [cytosol] | several | - | MTC_RS10875 and MTC_RS12055 and MTC_RS01095 and MTC_RS11045 and MTC_RS08065 | -
rxn05528_c0: Copper-transporting ATPase | H2O [cytosol] + ATP [cytosol] + Cu2+ [cytosol] -> ADP [cytosol] + Phosphate [cytosol] + Cu2+ [extracellular space] + H+ [cytosol] | several | 3.6.3.-, 3.6.3.4, 3.A.3.-.- | MTC_RS10875 and MTC_RS12055 and MTC_RS01095 and MTC_RS11045 and MTC_RS08065 | -
rxn10945_c0: EX_pro_L_e | L-Proline [cytosol] <-> L-Proline [extracellular space] | several | - | MTC_RS12090 | -
rxn05638_c0: L-proline transport in via proton symport | H+ [extracellular space] + L-Proline [extracellular space] <-> H+ [cytosol] + L-Proline [cytosol] | several | - | MTC_RS12090 | -

Genes: MTC_RS10875, MTC_RS12055, MTC_RS01095, MTC_RS11045, MTC_RS08065, MTC_RS09215, MTC_RS09210, MTC_RS09135, MTC_RS09025, MTC_RS09020, MTC_RS09195, MTC_RS02550, MTC_RS11945, MTC_RS11955, MTC_RS08490, MTC_RS11445, MTC_RS01580, MTC_RS08415, MTC_RS11450, MTC_RS08540, MTC_RS08535, MTC_RS12075, MTC_RS08095, MTC_RS12090, MTC_RS12625, MTC_RS08310, MTC_RS12035